Pathway: Propanoate metabolism - Entomobacter blattae
KEGG pathway ebla00640
Organism: Entomobacter blattae (Prokaryotes > Bacteria > Alphaproteobacteria > Entomobacter)
The steps and any description are KEGG's general ones. This genome's genes are matched to them by orthology.
Class: Metabolism > Carbohydrate metabolism

[Reactions]
* (Z)-But-2-ene-1,2,3-tricarboxylate <=> (2S,3R)-3-Hydroxybutane-1,2,3-tricarboxylate. (2S,3R)-3-Hydroxybutane-1,2,3-tricarboxylate <=> (Z)-But-2-ene-1,2,3-tricarboxylate + H2O (R04425, EC 4.2.1.99). Catalysed by aconitate hydratase A / 2-methylisocitrate dehydratase: acn (JGUZn3_04640).
* Propanoyl phosphate <=> Propanoyl-CoA. Propanoyl-CoA + Orthophosphate <=> Propanoyl phosphate + CoA (R00921, EC 2.3.1.8). Catalysed by phosphate acetyltransferase: pta (JGUZn3_01930).
* Enzyme N6-(dihydrolipoyl)lysine => Enzyme N6-(lipoyl)lysine. Enzyme N6-(dihydrolipoyl)lysine + NAD+ <=> Enzyme N6-(lipoyl)lysine + NADH + H+ (R07618, EC 1.8.1.4). Catalysed by dihydrolipoyl dehydrogenase: sthA (JGUZn3_04280).
* Propanoate <=> Propanoyl phosphate. ATP + Propanoate <=> ADP + Propanoyl phosphate (R01353, EC 2.7.2.1). Catalysed by acetate kinase: ackA (JGUZn3_15300).
* Acetyl-CoA => Malonyl-CoA. ATP + Acetyl-CoA + HCO3- <=> ADP + Orthophosphate + Malonyl-CoA (R00742, EC 6.4.1.2). Catalysed by acetyl-CoA carboxylase, biotin carboxylase subunit: accC (JGUZn3_08480); acetyl-CoA carboxylase carboxyl transferase subunit alpha: accA (JGUZn3_23580); acetyl-CoA carboxylase carboxyl transferase subunit beta: accD (JGUZn3_05040); acetyl-CoA carboxylase biotin carboxyl carrier protein: accB (JGUZn3_08470).
